MapMan bin: RNA biosynthesis > RNA polymerase III-dependent transcription > transcription factor (TFIIIa)
Species: Petunia axillaris
Database: MapMan bin assignment (PLAZA 5.0)
Identifier: 15.4.2
Parent bin: RNA biosynthesis > RNA polymerase III-dependent transcription

Genes assigned to this bin (4):
Peaxi162Scf00324g00531, Peaxi162Scf00538g00224, Peaxi162Scf00538g00233, Peaxi162Scf00991g00337
